Organism: Pisum sativum
Source: MapMan bin assignment (PLAZA 5.0)

Large subunit zeta (1):
Psat7g162880

Large subunit beta (1):
Psat7g173880

Medium subunit mu (1):
Psat4g031200

MapMan bin: Vesicle trafficking > post-Golgi trafficking > clathrin coated vesicle (CCV) machinery > AP-5 cargo adaptor complex
Identifier: 22.3.1.6
Parent bin: Vesicle trafficking > post-Golgi trafficking > clathrin coated vesicle (CCV) machinery
Child terms with annotated genes: Vesicle trafficking > post-Golgi trafficking > clathrin coated vesicle (CCV) machinery > AP-5 cargo adaptor complex > large subunit zeta (AP5Z) (1); Vesicle trafficking > post-Golgi trafficking > clathrin coated vesicle (CCV) machinery > AP-5 cargo adaptor complex > large subunit beta (AP5B) (1); Vesicle trafficking > post-Golgi trafficking > clathrin coated vesicle (CCV) machinery > AP-5 cargo adaptor complex > medium subunit mu (AP5M) (1)
